MapMan bin: Cell cycle organisation > DNA replication > elongation > DNA polymerase epsilon complex
Species: Micromonas commoda
Database: MapMan bin assignment (PLAZA 5.0)
Identifier: 13.2.3.3
Parent bin: Cell cycle organisation > DNA replication > elongation
Child terms with annotated genes: Cell cycle organisation > DNA replication > elongation > DNA polymerase epsilon complex > catalytic component POL2/POLE1 (1); Cell cycle organisation > DNA replication > elongation > DNA polymerase epsilon complex > non-catalytic component Dpb2 (1); Cell cycle organisation > DNA replication > elongation > DNA polymerase epsilon complex > non-catalytic component Dpb4 (1)

Cell cycle organisation > DNA replication > elongation > DNA polymerase epsilon complex > catalytic component POL2/POLE1 (1):
- MCO02G508

Cell cycle organisation > DNA replication > elongation > DNA polymerase epsilon complex > non-catalytic component Dpb2 (1):
- MCO14G014

Cell cycle organisation > DNA replication > elongation > DNA polymerase epsilon complex > non-catalytic component Dpb4 (1):
- MCO15G204
